Urea cycle in Roseovarius lutimaris

Class: Nitrogen metabolism. Proteins placed by automatic annotation (unreviewed entries).

Sub-pathway: L-ornithine and urea from L-arginine
Step 1 of 1: arginase (EC 3.5.3.1). Genes: SAMN04487859_101175 (A0A1I4YEY1)
  L-arginine + H2O = urea + L-ornithine [RHEA:20569]
